Organism: Eucalyptus grandis
Source: MapMan bin assignment (MapMan 3, Phytozome 201)

Genes assigned to this bin (1):
- LOC104448790 (hypothetical protein)

Further genes annotated to more specific terms (31):
LOC104421486, LOC104438538, LOC104440941, LOC104423847, LOC104453612, LOC108955953, LOC104414374, LOC104422103, LOC104424614, LOC104440782, LOC104423837, LOC104422084, LOC104444999, LOC104440579, LOC104416166, LOC104427312, LOC104423825, LOC104450507, LOC104454453, LOC104422628, LOC104450512, EUGRSUZ_F04303, LOC104449206, LOC104449396, LOC104443639,
EUGRSUZ_L03228, LOC104453048, LOC104449343, LOC104414383, LOC104415946, LOC104425091

MapMan bin: tetrapyrrole synthesis
Identifier: 19
Child terms with annotated genes: tetrapyrrole synthesis > glu-tRNA synthetase (3); tetrapyrrole synthesis > glu-tRNA reductase (1); tetrapyrrole synthesis > GSA (3); tetrapyrrole synthesis > ALA dehydratase (1); tetrapyrrole synthesis > uroporphyrinogen decarboxylase (1); tetrapyrrole synthesis > protoporphyrin IX oxidase (1); tetrapyrrole synthesis > magnesium chelatase (3); tetrapyrrole synthesis > magnesium protoporphyrin IX methyltransferase (1); tetrapyrrole synthesis > magnesium-protoporphyrin IX monomethyl ester (oxidative) cyclase (1); tetrapyrrole synthesis > protochlorophyllide reductase (1); tetrapyrrole synthesis > chlorophyll synthase (1); tetrapyrrole synthesis > chlorophyll b synthase (1); tetrapyrrole synthesis > ferrochelatase (1); tetrapyrrole synthesis > heme oxygenase (2); tetrapyrrole synthesis > sirohydrochlorin ferrochelatase (1); tetrapyrrole synthesis > regulation (2); tetrapyrrole synthesis > unspecified (7)
